Methylglyoxal degradation in Pseudoalteromonas piratica

Class: Secondary metabolite metabolism. Proteins placed by automatic annotation (unreviewed entries).

Sub-pathway: (R)-lactate from methylglyoxal
Step 1 of 2: lactoylglutathione lyase (EC 4.4.1.5). Genes: OM33_12235 (A0A0A7EID1)
  (R)-S-lactoylglutathione = methylglyoxal + glutathione [RHEA:19069]
Step 2 of 2: hydroxyacylglutathione hydrolase (EC 3.1.2.6). Genes: gloB (OM33_08715, A0A0A7EEY1)
  an S-(2-hydroxyacyl)glutathione + H2O = a 2-hydroxy carboxylate + glutathione + H(+) [RHEA:21864]
